AGORA2 Collinsella aerofaciens ERR2230078: Phenylalanine metabolism
Organism: Collinsella aerofaciens ERR2230078
11 reactions and 12 genes.

1. 3-deoxy-D-arabino-heptulosonate 7-phosphate synthetase, EC 4.1.2.15
   D-Erythrose 4-phosphate + Water + Phosphoenolpyruvate => 2-Dehydro-3-deoxy-D-arabino-heptonate 7-phosphate + hydrogenphosphate  (cytosol)
   Genes: ERR2230078.contigs.RAST.CDS.1885 and unknown gene and ERR2230078.contigs.RAST.CDS.1811
   MetaNetX MNXR1486

2. 3-dehydroquinate synthase, EC 4.2.3.4
   2-Dehydro-3-deoxy-D-arabino-heptonate 7-phosphate => 3-Dehydroquinate + hydrogenphosphate  (cytosol)
   Genes: ERR2230078.contigs.RAST.CDS.1883 or ERR2230078.contigs.RAST.CDS.1120
   MetaNetX MNXR1594

3. 3-dehydroquinate dehydratase, irreversible, EC 4.2.1.10
   3-Dehydroquinate => 3-Dehydroshikimate + Water  (cytosol)
   Genes: ERR2230078.contigs.RAST.CDS.1878
   MetaNetX MNXR55233

4. shikimate dehydrogenase, EC 1.1.1.25
   3-Dehydroshikimate + proton + Nicotinamide adenine dinucleotide phosphate - reduced <=> Nicotinamide adenine dinucleotide phosphate + Shikimate  (cytosol)
   Genes: ERR2230078.contigs.RAST.CDS.1879
   MetaNetX MNXR55917

5. shikimate kinase, EC 2.7.1.71
   ATP + Shikimate => ADP + proton + Shikimate 5-phosphate  (cytosol)
   Genes: ERR2230078.contigs.RAST.CDS.1119
   MetaNetX MNXR4842

6. 3-phosphoshikimate 1-carboxyvinyltransferase, EC 2.5.1.19
   Phosphoenolpyruvate + Shikimate 5-phosphate <=> 5-O-(1-Carboxyvinyl)-3-phosphoshikimate + hydrogenphosphate  (cytosol)
   Genes: ERR2230078.contigs.RAST.CDS.1882
   MetaNetX MNXR4464

7. chorismate synthase, EC 4.2.3.5
   5-O-(1-Carboxyvinyl)-3-phosphoshikimate => chorismate + hydrogenphosphate  (cytosol)
   Genes: ERR2230078.contigs.RAST.CDS.1881
   MetaNetX MNXR1160

8. chorismate mutase, EC 5.4.99.5
   chorismate => Prephenate  (cytosol)
   MetaNetX MNXR1159

9. L-arogenate:2-oxoglutarate aminotransferase, EC 2.6.1.57
   L-Arogenate + Oxaloacetate <=> L-aspartate + Prephenate  (cytosol)
   Genes: ERR2230078.contigs.RAST.CDS.456
   MetaNetX MNXR8691

10. prephenate dehydratase, EC 4.2.1.51
   proton + Prephenate => Carbon dioxide + Water + keto-phenylpyruvate  (cytosol)
   Genes: ERR2230078.contigs.RAST.CDS.1880
   MetaNetX MNXR4404

11. Phenylalanine Transaminase, EC 2.6.1.1, 2.6.1.42, 2.6.1.5, 2.6.1.57, 2.6.1.58, 2.6.1.9
   2-Oxoglutarate + L-phenylalanine <=> L-glutamate + keto-phenylpyruvate  (cytosol)
   Genes: ERR2230078.contigs.RAST.CDS.456 or (unknown gene and ERR2230078.contigs.RAST.CDS.283)
   Rhea 25155; KEGG R00694; MetaNetX MNXR102631